A KEGG organism pathway
Organism: Desulfosporosinus meridiei (Prokaryotes > Bacteria > Clostridia > Desulfosporosinus)
The steps and any description are KEGG's general ones. This genome's genes are matched to them by orthology.

[Genes]
Desmer_1120: (E)-4-hydroxy-3-methyl-but-2-enyl pyrophosphate reductase [K02945]
Desmer_3692: ribosomal protein S2 [K02967]
Desmer_0252: SSU ribosomal protein S3P [K02982]
Desmer_0273: SSU ribosomal protein S4P [K02986]
Desmer_0263: SSU ribosomal protein S5P [K02988]
Desmer_4638: SSU ribosomal protein S6P [K02990]
Desmer_0242: SSU ribosomal protein S7P [K02992]
Desmer_0260: ribosomal protein S8 [K02994]
Desmer_0278: ribosomal protein S9 [K02996]
Desmer_0245: SSU ribosomal protein S10P [K02946]
Desmer_0272: SSU ribosomal protein S11P [K02948]
Desmer_0241: SSU ribosomal protein S12P [K02950]
Desmer_0271: SSU ribosomal protein S13P [K02952]
Desmer_0259: ribosomal protein S14 [K02954]
Desmer_3663: ribosomal protein S15 [K02956]
Desmer_3733: SSU ribosomal protein S16P [K02959]
Desmer_0255: SSU ribosomal protein S17P [K02961]
Desmer_4636: ribosomal protein S18 [K02963]
Desmer_0250: SSU ribosomal protein S19P [K02965]
Desmer_4025: SSU ribosomal protein S20P [K02968]
Desmer_3996: SSU ribosomal protein S21P [K02970]
Desmer_0235: ribosomal protein L1 [K02863]
Desmer_0249: ribosomal protein L2, bacterial/organellar [K02886]
Desmer_0246: LSU ribosomal protein L3P [K02906]
Desmer_0247: 50S ribosomal protein L4, bacterial/organelle [K02926]
Desmer_0258: ribosomal protein L5 [K02931]
Desmer_0261: LSU ribosomal protein L6P [K02933]
Desmer_0237: LSU ribosomal protein L12P [K02935]
Desmer_4633: LSU ribosomal protein L9P [K02939]
Desmer_0236: ribosomal protein L10 [K02864]
Desmer_0234: LSU ribosomal protein L11P [K02867]
Desmer_0277: LSU ribosomal protein L13P [K02871]
Desmer_0256: LSU ribosomal protein L14P [K02874]
Desmer_0265: LSU ribosomal protein L15P [K02876]
Desmer_0253: LSU ribosomal protein L16P [K02878]
Desmer_0275: LSU ribosomal protein L17P [K02879]
Desmer_0262: LSU ribosomal protein L18P [K02881]
Desmer_3728: ribosomal protein L19 [K02884]
Desmer_0140: LSU ribosomal protein L20P [K02887]
Desmer_4065: LSU ribosomal protein L21P [K02888]
Desmer_0251: ribosomal protein L22, bacterial type [K02890]
Desmer_0248: ribosomal protein L23 [K02892]
Desmer_0257: LSU ribosomal protein L24P [K02895]
Desmer_4063: LSU ribosomal protein L27P [K02899]
Desmer_3764: ribosomal protein L28 [K02902]
Desmer_0254: LSU ribosomal protein L29P [K02904]
Desmer_0264: LSU ribosomal protein L30P [K02907]
Desmer_4577: LSU ribosomal protein L31P [K02909]
Desmer_3751: LSU ribosomal protein L32P [K02911]
Desmer_0231: ribosomal protein L33 [K02913]
Desmer_0001: ribosomal protein L34, bacterial type [K02914]
Desmer_0139: LSU ribosomal protein L35P [K02916]
Desmer_0270: LSU ribosomal protein L36P [K02919]
Desmer_0240: ribosomal protein HS6-type (S12/L30/L7a) [K07590]
Desmer_0094: 16S ribosomal RNA [K01977]
Desmer_0121: 16S ribosomal RNA [K01977]
Desmer_0152: 16S ribosomal RNA [K01977]
Desmer_0404: 16S ribosomal RNA [K01977]
Desmer_0902: 16S ribosomal RNA [K01977]
Desmer_1141: 16S ribosomal RNA [K01977]
Desmer_1557: 16S ribosomal RNA [K01977]
Desmer_1736: 16S ribosomal RNA [K01977]
Desmer_2766: 16S ribosomal RNA [K01977]
Desmer_2902: 16S ribosomal RNA [K01977]
Desmer_3541: 16S ribosomal RNA [K01977]
Desmer_0097: 23S ribosomal RNA [K01980]
Desmer_0122: 23S ribosomal RNA [K01980]
Desmer_0154: 23S ribosomal RNA [K01980]
Desmer_0405: 23S ribosomal RNA [K01980]
Desmer_0903: 23S ribosomal RNA [K01980]
Desmer_1142: 23S ribosomal RNA [K01980]
Desmer_1559: 23S ribosomal RNA [K01980]
Desmer_1739: 23S ribosomal RNA [K01980]
Desmer_2765: 23S ribosomal RNA [K01980]
Desmer_3540: 23S ribosomal RNA [K01980]
Desmer_0098: 5S ribosomal RNA [K01985]
Desmer_0123: 5S ribosomal RNA [K01985]
Desmer_0155: 5S ribosomal RNA [K01985]
Desmer_0406: 5S ribosomal RNA [K01985]
Desmer_0904: 5S ribosomal RNA [K01985]
Desmer_1143: 5S ribosomal RNA [K01985]
Desmer_1560: 5S ribosomal RNA [K01985]
Desmer_1740: 5S ribosomal RNA [K01985]
Desmer_2764: 5S ribosomal RNA [K01985]
Desmer_3539: 5S ribosomal RNA [K01985]

The pathway described above: Ribosome - Desulfosporosinus meridiei
KEGG pathway dmi03010
Class: Genetic Information Processing > Translation
